Type IVB secretion/DNA transfer system in Kineococcus radiotolerans SRS30216 ATCC BAA-149

Genome GCF_000017305.1 (Actinomycetota); 1 of 7 orthologous groups present.

- DotG, Type IVB secretion/DNA transfer system protein DotG/IcmE, contains pentapeptide repeats (COG1357): KRAD_RS18815 (WP_049821285.1, 228 aa), KRAD_RS22185 (WP_203417652.1, 141 aa)
Not found in this genome: DotC (COG6034), DotD (COG6035), DotE (COG6036), DotF (COG6037), DotH (COG6038), DotN (COG6039)
